ABC transporters - Prochlorococcus marinus MIT 9303
KEGG pathway pmf02010
Organism: Prochlorococcus marinus MIT 9303 (Prokaryotes > Bacteria > Cyanobacteriota > Prochlorococcus)
Derived from the reference map by orthology, which does not show that the pathway is active here.
Class: Environmental Information Processing > Membrane transport

The ATP-binding cassette (ABC) transporters form one of the largest known protein families, and are widespread in bacteria, archaea, and eukaryotes. They couple ATP hydrolysis to active transport of a wide variety of substrates such as ions, sugars, lipids, sterols, peptides, proteins, and drugs. The structure of a prokaryotic ABC transporter usually consists of three components; typically two integral membrane proteins each having six transmembrane segments, two peripheral proteins that bind and hydrolyze ATP, and a periplasmic (or lipoprotein) substrate-binding protein. Many of the genes for the three components form operons as in fact observed in many bacterial and archaeal genomes. On the other hand, in a typical eukaryotic ABC transporter, the membrane spanning protein and the ATP-binding protein are fused, forming a multi-domain protein with the membrane-spanning domain (MSD) and the nucleotide-binding domain (NBD).

Interactions and regulation (reference wiring, genes placed by orthology):
* Orthophosphate is linked to the complex of pstB + pstA + pstC + P9303_11081 [pstS]/P9303_11111 [pstS]/P9303_17591 [pstS] (relation type not given).
* Orthophosphoric monoester is linked to the complex of phnC/P9303_14301 [phnC] + P9303_11281 [phnE]/P9303_14291 [phnE] + phnD/P9303_11291 [phnD] (relation type not given).
* Lipopolysaccharide is linked to the complex of P9303_01371 [wzt] + tagG (relation type not given).
* Fe3+ is linked to the complex of potA + thiP + afuA (relation type not given).
* L-Amino acid is linked to the complex of glnQ + P9303_12111 [aapM] + P9303_12141 [aapQ] + P9303_12151 [aapJ] (relation type not given).
* Lipopolysaccharide is linked to the complex of P9303_16791 [lptB] + P9303_16801 [lptG] (relation type not given).
* Maltose/Maltodextrin is linked to malK/P9303_15311 [malK] (relation type not given).
* Betaine/Choline/L-Proline is linked to the complex of proV + proW + proX (relation type not given).
* Galactose oligosaccharide/Cyclomaltodextrin/Maltodextrin is linked to malK/P9303_15311 [malK] (relation type not given).
* Melibiose/Raffinose/Isomaltotriose is linked to malK (relation type not given).
* Mannitol/D-Sorbitol is linked to malK/P9303_15311 [malK] (relation type not given).
* Urea is linked to the complex of livF + urtD + urtC + livH + P9303_29741 [urtA] (relation type not given).
* Sucrose/Maltose/alpha,alpha-Trehalose is linked to malK (relation type not given).
* alpha,alpha-Trehalose/Maltose is linked to the complex of P9303_15311 [malK] + P9303_15301 [thuG] + P9303_15291 [thuF] + P9303_15281 [thuE] (relation type not given).
* Cellobiose is linked to malK (relation type not given).
* Chitobiose is linked to the complex of P9303_09191 [chiG] + lacF + P9303_01821 [chiE] (relation type not given).
* alpha-1,5-L-Arabinobiose/alpha-1,5-L-Arabinotriose/alpha-1,5-L-Arabinotetraose is linked to malK (relation type not given).
* Chitobiose is linked to malK (relation type not given).
* Phospholipid is linked to the complex of P9303_25221 [mlaF] + P9303_05671 [mlaE] + P9303_25211 [mlaD] (relation type not given).
* Manganese is linked to the complex of P9303_18701 [mntA] + P9303_18711 [mntB] + P9303_18691 [mntC] (relation type not given).
* D-Glucose/D-Mannose is linked to malK (relation type not given).
* Zinc cation is linked to the complex of P9303_11131 [znuC] + P9303_11121 [znuB] + P9303_11141 [znuA] (relation type not given).
* Biotin is linked to P9303_16541 [bioY] (relation type not given).
* Biotin is linked to the complex of cbiQ + P9303_26461 [ecfA1] + P9303_16541 [bioY] + P9303_14231 [ecfA2] (relation type not given).

Genes:
* afuA (P9303_20451): Hypothetical protein [K02012]
* thiP (P9303_07081): putative iron ABC transporter [K02011]
* potA (P9303_17671): ABC transporter, ATP binding component, possibly iron transporter [K02010; EC 7.2.2.7]
* proX (P9303_16971): ABC transporter substrate binding protein, glycine betaine/proline family protein [K02002]
* proW (P9303_16981): ABC transporter,membrane component, glycine betaine/proline family protein [K02001]
* proV (P9303_16991): ABC transporter, ATP binding component, glycine betaine/proline family protein [K02000; EC 7.6.2.9]
* P9303_15311: ABC transporter for sugars, ATP binding protein [K10111; EC 7.5.2.-]
* malK (P9303_03901): possible ABC transporter, ATP binding component [K10112; EC 7.5.2.-]
* P9303_15281: ABC transporter for sugars, solute-binding protein [K10236]
* P9303_15291: ABC transporter for sugars, membrane component [K10237]
* P9303_15301: ABC transporter component, likely for sugar transport [K10238]
* P9303_01821: Bacterial extracellular solute-binding protein, family 1 [K17244]
* lacF (P9303_15561): putative lactose transporter [K17245]
* P9303_09191: ABC-type sugar transport system, permease component [K17246]
* P9303_25211: possible ABC transporter [K02067]
* P9303_05671: possible transporter, membrane component [K02066]
* P9303_25221: possible ABC transporter, ATP binding component [K02065]
* P9303_11081: ABC transporter, substrate binding protein, phosphate [K02040]
* P9303_11111: ABC transporter, substrate binding protein, phosphate [K02040]
* P9303_17591: ABC transporter, substrate binding protein, phosphate [K02040]
* pstC (P9303_15191): putative phosphate ABC transporter [K02037]
* pstA (P9303_15201): putative phosphate ABC transporter [K02038]
* pstB (P9303_15211): putative phosphate ABC transporter, ATP binding subunit [K02036; EC 7.3.2.1]
* P9303_11291: Hypothetical protein [K02044]
* phnD (P9303_14311): Putative phosphonate binding protein for ABC transporter [K02044]
* P9303_11281: Hypothetical protein [K02042]
* P9303_14291: putative phosphonate ABC transporter [K02042]
* phnC (P9303_11301): ABC-type phosphate/phosphonate transport system, ATPase component [K02041; EC 7.3.2.2]
* P9303_14301: Putative phosphonate ABC transporter [K02041; EC 7.3.2.2]
* P9303_12151: ABC transporter for amino acids, substrate binding protein [K09969]
* P9303_12141: ABC transporter for amino acids, membrane component [K09970]
* P9303_12111: ABC transporter for amino acids, membrane component [K09971]
* glnQ (P9303_12101): ABC transporter for amino acids, ATP binding component [K09972; EC 7.4.2.1]
* P9303_29741: putative urea ABC transporter, substrate binding protein [K11959]
* livH (P9303_29731): putative urea ABC transporter [K11960]
* urtC (P9303_29721): putative membrane protein of urea ABC transport system [K11961]
* urtD (P9303_29711): putative ATP binding subunit of urea ABC transport system [K11962]
* livF (P9303_29701): Putative ATP-binding subunit of urea ABC transport system [K11963]
* P9303_18691: ABC transporter, substrate binding protein, possibly Mn [K11601]
* P9303_18711: ABC transporter component, possibly Mn transport [K11602]
* P9303_18701: ABC transporter, ATP binding domain, possibly Mn transporter [K11603; EC 7.2.2.5]
* P9303_11141: Hypothetical protein [K09815]
* P9303_11121: Hypothetical protein [K09816]
* P9303_11131: Hypothetical protein [K09817; EC 7.2.2.20]
* P9303_16541: Uncharacterized conserved protein [K03523]
* cbiQ (P9303_21501): possible cobalt transport protein [K16785]
* P9303_26461: possible ABC transporter, ATP-binding component [K16786; EC 7.-.-.-]
* P9303_14231: possible ABC transporter, ATP-binding component [K16787; EC 7.-.-.-]
* tagG (P9303_01381): Hypothetical protein [K09690]
* P9303_01371: Hypothetical protein [K09691; EC 7.5.2.14]
* P9303_16801: possible permease [K11720]
* P9303_16791: possible ABC transporter, ATP binding component [K06861; EC 7.5.2.5]
* P9303_15751: ABC transporter, multidrug efflux family protein [K18889]
* P9303_08241: putative multidrug efflux ABC transporter [K18890]
* P9303_00861: ABC transporter, multi drug efflux family protein [K11004]
* P9303_03151: ABC transporter, ATP binding protein [K02471]
